Pyridoxal 5'-phosphate salvage in Hassallia byssoidea VB512170

Class: Cofactor metabolism. Proteins placed by automatic annotation (unreviewed entries).

Sub-pathway: pyridoxal 5'-phosphate from pyridoxine 5'-phosphate
Step 1 of 1: pyridoxal 5'-phosphate synthase (EC 1.4.3.5). Genes: pdxH (PI95_033420, A0A846HIS2)
  pyridoxine 5'-phosphate + O2 = pyridoxal 5'-phosphate + H2O2 [RHEA:15149]
  pyridoxamine 5'-phosphate + O2 + H2O = pyridoxal 5'-phosphate + H2O2 + NH4(+) [RHEA:15817]
